Organism: Triticum aestivum
Source: MapMan bin assignment (PLAZA 5.0)

Substrate adaptor of SCF E3 ubiquitin ligase complex (8):
- LOC100127072 (adagio-like protein 3)
- LOC100682447 (putative adagio-like protein 2)
- LOC123094790 (adagio-like protein 3)
- LOC123132267 (putative adagio-like protein 2)
- LOC123143828 (putative adagio-like protein 2)
- LOC123148788 (adagio-like protein 1)
- LOC123168584 (adagio-like protein 1)
- TraesCS7D03G1001300

Regulator protein (3):
- LOC123068975 (protein GIGANTEA)
- LOC123077506 (protein GIGANTEA)
- LOC542970 (protein GIGANTEA)

MapMan bin: External stimuli response > light > UV-A/blue light > zeitlupe-mediated photoperception
Identifier: 26.1.2.3
Parent bin: External stimuli response > light > UV-A/blue light
Child terms with annotated genes: External stimuli response > light > UV-A/blue light > zeitlupe-mediated photoperception > substrate adaptor of SCF E3 ubiquitin ligase complex (ADO) (8); External stimuli response > light > UV-A/blue light > zeitlupe-mediated photoperception > regulator protein (GIGANTEA) (3)
